Pathway: Fatty acid biosynthesis - Haloferax mediterranei
KEGG pathway hme00061
Organism: Haloferax mediterranei (Prokaryotes > Archaea > Methanobacteriota > Haloferax)
Projected from a reference pathway through KEGG orthologs, so not all of it need apply to this organism.
Class: Metabolism > Lipid metabolism

Reactions
* Acetyl-[acyl-carrier protein] + Malonyl-[acyl-carrier protein] => Acetoacetyl-[acp]. Acetyl-[acyl-carrier protein] + Malonyl-[acyl-carrier protein] <=> Acetoacetyl-[acp] + CO2 + Acyl-carrier protein (R04355, EC 2.3.1.179). Catalysed by 3-oxoacyl-[acyl-carrier-protein] synthase II: fabB (HFX_6423).
* Acetoacetyl-[acp] <=> (3R)-3-Hydroxybutanoyl-[acyl-carrier protein]. (3R)-3-Hydroxybutanoyl-[acyl-carrier protein] + NADP+ <=> Acetoacetyl-[acp] + NADPH + H+ (R04533, EC 1.1.1.100). Catalysed by 3-oxoacyl-[acyl-carrier protein] reductase: ywfD2 (HFX_0282), phaB1 (HFX_1281), phaB2 (HFX_5215), fabG (HFX_6420).
* Butyryl-[acp] + Malonyl-[acyl-carrier protein] => 3-Oxohexanoyl-[acp]. Butyryl-[acp] + Malonyl-[acyl-carrier protein] <=> 3-Oxohexanoyl-[acp] + CO2 + Acyl-carrier protein (R04952, EC 2.3.1.179). Catalysed by 3-oxoacyl-[acyl-carrier-protein] synthase II: fabB.
* 3-Oxohexanoyl-[acp] <=> (3R)-3-Hydroxyhexanoyl-[acyl-carrier protein]. (3R)-3-Hydroxyhexanoyl-[acyl-carrier protein] + NADP+ <=> 3-Oxohexanoyl-[acp] + NADPH + H+ (R04953, EC 1.1.1.100). Catalysed by 3-oxoacyl-[acyl-carrier protein] reductase: ywfD2, phaB1, phaB2, fabG.
* Hexanoyl-[acp] + Malonyl-[acyl-carrier protein] => 3-Oxooctanoyl-[acp]. Hexanoyl-[acp] + Malonyl-[acyl-carrier protein] <=> 3-Oxooctanoyl-[acp] + CO2 + Acyl-carrier protein (R04957, EC 2.3.1.179). Catalysed by 3-oxoacyl-[acyl-carrier-protein] synthase II: fabB.
* 3-Oxooctanoyl-[acp] <=> (3R)-3-Hydroxyoctanoyl-[acyl-carrier protein]. (3R)-3-Hydroxyoctanoyl-[acyl-carrier protein] + NADP+ <=> 3-Oxooctanoyl-[acp] + NADPH + H+ (R04536, EC 1.1.1.100). Catalysed by 3-oxoacyl-[acyl-carrier protein] reductase: ywfD2, phaB1, phaB2, fabG.
* Octanoyl-[acp] + Malonyl-[acyl-carrier protein] => 3-Oxodecanoyl-[acp]. Octanoyl-[acp] + Malonyl-[acyl-carrier protein] <=> 3-Oxodecanoyl-[acp] + CO2 + Acyl-carrier protein (R04960, EC 2.3.1.179). Catalysed by 3-oxoacyl-[acyl-carrier-protein] synthase II: fabB.
* 3-Oxodecanoyl-[acp] <=> (3R)-3-Hydroxydecanoyl-[acyl-carrier protein]. (3R)-3-Hydroxydecanoyl-[acyl-carrier protein] + NADP+ <=> 3-Oxodecanoyl-[acp] + NADPH (R04534, EC 1.1.1.100). Catalysed by 3-oxoacyl-[acyl-carrier protein] reductase: ywfD2, phaB1, phaB2, fabG.
* Decanoyl-[acp] + Malonyl-[acyl-carrier protein] => 3-Oxododecanoyl-[acp]. Decanoyl-[acp] + Malonyl-[acyl-carrier protein] <=> 3-Oxododecanoyl-[acp] + CO2 + Acyl-carrier protein (R04963, EC 2.3.1.179). Catalysed by 3-oxoacyl-[acyl-carrier-protein] synthase II: fabB.
* 3-Oxododecanoyl-[acp] <=> (3R)-3-Hydroxydodecanoyl-[acyl-carrier protein]. (3R)-3-Hydroxydodecanoyl-[acyl-carrier protein] + NADP+ <=> 3-Oxododecanoyl-[acp] + NADPH + H+ (R04964, EC 1.1.1.100). Catalysed by 3-oxoacyl-[acyl-carrier protein] reductase: ywfD2, phaB1, phaB2, fabG.
* Dodecanoyl-[acyl-carrier protein] + Malonyl-[acyl-carrier protein] => 3-Oxotetradecanoyl-[acp]. Dodecanoyl-[acyl-carrier protein] + Malonyl-[acyl-carrier protein] <=> 3-Oxotetradecanoyl-[acp] + CO2 + Acyl-carrier protein (R04726, EC 2.3.1.179). Catalysed by 3-oxoacyl-[acyl-carrier-protein] synthase II: fabB.
* 3-Oxotetradecanoyl-[acp] <=> (3R)-3-Hydroxytetradecanoyl-[acyl-carrier protein]. (3R)-3-Hydroxytetradecanoyl-[acyl-carrier protein] + NADP+ <=> 3-Oxotetradecanoyl-[acp] + NADPH + H+ (R04566, EC 1.1.1.100). Catalysed by 3-oxoacyl-[acyl-carrier protein] reductase: ywfD2, phaB1, phaB2, fabG.
* Tetradecanoyl-[acp] + Malonyl-[acyl-carrier protein] => 3-Oxohexadecanoyl-[acp]. Tetradecanoyl-[acp] + Malonyl-[acyl-carrier protein] <=> 3-Oxohexadecanoyl-[acp] + CO2 + Acyl-carrier protein (R04968, EC 2.3.1.179). Catalysed by 3-oxoacyl-[acyl-carrier-protein] synthase II: fabB.
* 3-Oxohexadecanoyl-[acp] <=> (3R)-3-Hydroxypalmitoyl-[acyl-carrier protein]. (3R)-3-Hydroxypalmitoyl-[acyl-carrier protein] + NADP+ <=> 3-Oxohexadecanoyl-[acp] + NADPH + H+ (R04543, EC 1.1.1.100). Catalysed by 3-oxoacyl-[acyl-carrier protein] reductase: ywfD2, phaB1, phaB2, fabG.
* Acetyl-CoA <=> Malonyl-CoA. ATP + Acetyl-CoA + HCO3- <=> ADP + Orthophosphate + Malonyl-CoA (R00742, EC 6.4.1.2). Catalysed by acetyl-CoA/propionyl-CoA/long-chain acyl-CoA carboxylase, biotin carboxylase, biotin carboxyl carrier protein: accA2 (HFX_2490).
* Malonyl-CoA => Malonyl-[acyl-carrier protein]. Malonyl-CoA + Acyl-carrier protein <=> CoA + Malonyl-[acyl-carrier protein] (R01626, EC 2.3.1.39). Catalysed by [acyl-carrier-protein] S-malonyltransferase: fabD (HFX_6421).
* Hexadecanoic acid => Palmitoyl-CoA. ATP + Hexadecanoic acid + CoA <=> AMP + Palmitoyl-CoA + Diphosphate (R01280, EC 6.2.1.3). Catalysed by long-chain-fatty-acid---CoA ligase: faa1 (HFX_2010), acs3 (HFX_4020).
* Acyl-[acyl-carrier protein] + Malonyl-[acyl-carrier protein] => 3-Oxoacyl-[acyl-carrier protein]. Acyl-[acyl-carrier protein] + Malonyl-[acyl-carrier protein] <=> 3-Oxoacyl-[acyl-carrier protein] + CO2 + Acyl-carrier protein (R02768, EC 2.3.1.179). Catalysed by 3-oxoacyl-[acyl-carrier-protein] synthase II: fabB.
* 3-Oxoacyl-[acyl-carrier protein] <=> (3R)-3-Hydroxyacyl-[acyl-carrier protein]. (3R)-3-Hydroxyacyl-[acyl-carrier protein] + NADP+ <=> 3-Oxoacyl-[acyl-carrier protein] + NADPH + H+ (R02767, EC 1.1.1.100). Catalysed by 3-oxoacyl-[acyl-carrier protein] reductase: ywfD2, phaB1, phaB2, fabG.
* Hexadecanoyl-[acp] + Malonyl-[acyl-carrier protein] => 3-Oxostearoyl-[acp]. Hexadecanoyl-[acp] + Malonyl-[acyl-carrier protein] <=> 3-Oxostearoyl-[acp] + Acyl-carrier protein + CO2 (R07762, EC 2.3.1.179). Catalysed by 3-oxoacyl-[acyl-carrier-protein] synthase II: fabB.
* 3-Oxostearoyl-[acp] <=> (3R)-3-Hydroxyoctadecanoyl-[acyl-carrier protein]. 3-Oxostearoyl-[acp] + NADPH + H+ <=> (3R)-3-Hydroxyoctadecanoyl-[acyl-carrier protein] + NADP+ (R07763, EC 1.1.1.100). Catalysed by 3-oxoacyl-[acyl-carrier protein] reductase: ywfD2, phaB1, phaB2, fabG.
* Long-chain fatty acid => Long-chain acyl-CoA. ATP + Long-chain fatty acid + CoA <=> AMP + Diphosphate + Long-chain acyl-CoA (R00390, EC 6.2.1.3). Catalysed by long-chain-fatty-acid---CoA ligase: faa1, acs3.

Other genes on the map
* acpP (HFX_6424): acyl carrier protein [K02078]

Modules complete in this genome
* beta-Oxidation, acyl-CoA synthesis (M00086)
